Methylglyoxal degradation in Alaudala cheleensis

Class: Secondary metabolite metabolism. Proteins placed by automatic annotation (unreviewed entries).

Sub-pathway: (R)-lactate from methylglyoxal
Step 1 of 2: lactoylglutathione lyase (EC 4.4.1.5). Genes: Glo1 (ALACHE_R14342, A0A7L2BI62)
  (R)-S-lactoylglutathione = methylglyoxal + glutathione [RHEA:19069]
